Fructose and mannose metabolism - Neisseria sicca
KEGG pathway nsc00051
Organism: Neisseria sicca (Prokaryotes > Bacteria > Betaproteobacteria > Neisseria)
Derived from the reference map by orthology, which does not show that the pathway is active here.
Class: Metabolism > Carbohydrate metabolism

## Reactions
* D-Mannose 6-phosphate <=> D-Mannose 1-phosphate (R01818, EC 5.4.2.8). Catalysed by phosphomannomutase / phosphoglucomutase: J7445_02565.
* D-Fructose => D-Fructose 6-phosphate. ATP + D-Fructose <=> ADP + D-Fructose 6-phosphate (R00760, EC 2.7.1.4). Catalysed by fructokinase: J7445_06830.
* D-Fructose 1,6-bisphosphate => D-Fructose 6-phosphate. D-Fructose 1,6-bisphosphate + H2O <=> D-Fructose 6-phosphate + Orthophosphate (R00762, EC 3.1.3.11). Catalysed by fructose-1,6-bisphosphatase I: J7445_04855.
* D-Fructose 1,6-bisphosphate <=> D-Glyceraldehyde 3-phosphate. D-Fructose 1,6-bisphosphate <=> Glycerone phosphate + D-Glyceraldehyde 3-phosphate (R01068, EC 4.1.2.13). Catalysed by fructose-bisphosphate aldolase, class II: fba (J7445_09525).
* D-Glyceraldehyde 3-phosphate <=> Glycerone phosphate (R01015, EC 5.3.1.1). Catalysed by triosephosphate isomerase (TIM): J7445_09050.
* D-Fructose 1-phosphate <=> Glycerone phosphate + D-Glyceraldehyde (R02568, EC 4.1.2.13). Catalysed by fructose-bisphosphate aldolase, class II: fba.
* D-Mannose => D-Mannose 6-phosphate. Protein N(pi)-phospho-L-histidine + D-Mannose <=> Protein histidine + D-Mannose 6-phosphate (R02630, EC 2.7.1.191). Catalysed by mannose PTS system EIIA component: J7445_10790.
* D-Allose 6-phosphate <=> D-Allulose 6-phosphate (R09030, EC 5.3.1.6). Catalysed by ribose 5-phosphate isomerase B: J7445_09550.
